A KEGG organism pathway
Organism: Constantimarinum furrinae (Prokaryotes > Bacteria > Bacteroidota > Constantimarinum)
Projected from a reference pathway through KEGG orthologs, so not all of it need apply to this organism.
Only part of this genome's gene assignments is listed here.

Reaction sequence 1 (genes listed for only part of it):
1) Acetyl-CoA => Pyruvate. Reaction R01196 or R10866.
2) Pyruvate => Phosphoenolpyruvate. ATP + Pyruvate + H2O <=> AMP + Phosphoenolpyruvate + Orthophosphate (R00199, EC 2.7.9.2). Catalysed by pyruvate, water dikinase: ALE3EI_0336.
3) Phosphoenolpyruvate => Oxaloacetate. Reaction R00345.
4) Oxaloacetate => (S)-Malate. (S)-Malate + NAD+ <=> Oxaloacetate + NADH + H+ (R00342, EC 1.1.1.37). Catalysed by malate dehydrogenase: ALE3EI_1553.
5) (S)-Malate <=> Fumarate. (S)-Malate <=> Fumarate + H2O (R01082, EC 4.2.1.2). Catalysed by fumarate hydratase, class II: ALE3EI_2052.
6) Fumarate <=> Succinate. Quinone + Succinate <=> Hydroquinone + Fumarate (R02164, EC 1.3.5.1). Catalysed by succinate dehydrogenase flavoprotein subunit: ALE3EI_0746; succinate dehydrogenase iron-sulfur subunit: ALE3EI_0745; succinate dehydrogenase cytochrome b subunit: ALE3EI_0747.
7) Succinate => Succinyl-CoA. ATP + Succinate + CoA <=> ADP + Orthophosphate + Succinyl-CoA (R00405, EC 6.2.1.5). Catalysed by succinyl-CoA synthetase alpha subunit: ALE3EI_2144; succinyl-CoA synthetase beta subunit: ALE3EI_1781.
8) Succinyl-CoA => 2-Oxoglutarate. Reaction R01197.
9) 2-Oxoglutarate => Isocitrate. Isocitrate + NADP+ <=> 2-Oxoglutarate + CO2 + NADPH + H+ (R00267, EC 1.1.1.42). Catalysed by isocitrate dehydrogenase: ALE3EI_0017.
10) Isocitrate => cis-Aconitate. Isocitrate <=> cis-Aconitate + H2O (R01900, EC 4.2.1.3). Catalysed by aconitate hydratase: ALE3EI_0052.
11) cis-Aconitate => Citrate. Citrate <=> cis-Aconitate + H2O (R01325, EC 4.2.1.3). Catalysed by aconitate hydratase: ALE3EI_0052.
12) Citrate => (3S)-Citryl-CoA. Reaction R01322.
13) (3S)-Citryl-CoA => Oxaloacetate + Acetyl-CoA. Reaction R00354.

Further reactions:
* Acetyl-CoA => Malonyl-CoA. ATP + Acetyl-CoA + HCO3- <=> ADP + Orthophosphate + Malonyl-CoA (R00742, EC 6.4.1.2). Catalysed by acetyl-CoA carboxylase carboxyl transferase subunit beta: ALE3EI_0322.
* (S)-Methylmalonyl-CoA => (R)-Methylmalonyl-CoA. (R)-Methylmalonyl-CoA <=> (S)-Methylmalonyl-CoA (R02765, EC 5.1.99.1). Catalysed by methylmalonyl-CoA/ethylmalonyl-CoA epimerase: ALE3EI_0953.
* (R)-Methylmalonyl-CoA <=> Succinyl-CoA (R00833, EC 5.4.99.2). Catalysed by methylmalonyl-CoA mutase: ALE3EI_1865.
* Acetate => Acetyl-CoA. ATP + Acetate + CoA <=> AMP + Diphosphate + Acetyl-CoA (R00235, EC 6.2.1.1). Catalysed by acetyl-CoA synthetase: ALE3EI_1061.

The pathway described above: Carbon fixation pathways in prokaryotes - Constantimarinum furrinae
KEGG pathway alti00720
Class: Metabolism > Energy metabolism

Carbon fixation is an important pathway for autotrophs living in various environments. Plants and cyanobacteria fix CO2 as organic compounds using solar energy mainly by the reductive pentose phosphate cycle (also called Calvin cycle, Calvin-Benson cycle, or Calvin-Benson-Bassham cycle). There are, at least, five additional carbon fixation pathways known to exist in autotrophic bacteria and archaea, which differ in reducing compounds, energy source, and oxygen sensitivity of enzymes. (i) The reductive citric acid cycle (Arnon-Buchanan cycle) is found in microaerophiles and anaerobes, such as green sulfur bacteria. In one complete turn of this cycle, four molecules of CO2 are fixed by the enzymes that are sensitive to oxygen, resulting in the production of one molecule of oxaloacetate, which is itself an intermediate of the cycle. (ii) The reductive acetyl-CoA pathway (Wood-Ljungdahl pathway) is found in strictly anaerobic bacteria and archaea (Proteobacteria, Planctomycetes, Spirochaetes, and Euryarchaeota), some of which are methane-forming. A bifunctional enzyme, carbon monoxide dehydrogenase/acetyl-CoA synthase, catalyzes the reactions from CO2 to CO and from CO2 to a methyl group, and then to generate acetyl-CoA. (iii) The 3-hydroxypropionate bicycle is found in some green non-sulphur bacteria of the family Chloroflexaceae. In one complete turn of this bicycle, three molecules of bicarbonate are converted into one molecule of pyruvate. In addition, this bicycle provides the secondary benefit of useful intermediates for biosynthesis: acetyl-CoA, glyoxylate, and succinyl-CoA. (iv) The hydroxypropionate-hydroxybutyrate cycle is found in aerobic Crenarchaeota, Acidianus, Metallosphaera, and Sulfolobales. Some of the intermediates and the carboxylation reactions are the same as in the 3-hydroxypropionate bicycle. One complete turn of this cycle generates two molecules of acetyl-CoA, one of which is reutilized in the the cycle and the other is removed for cell material biosynthesis. (v) The dicarboxylate-hydroxybutyrate cycle was named after its intermediates: succinate (a kind of dicarboxylate) and hydroxybutyrate. This cycle has been found only in Ignicoccus hospitals, a strictly anaerobic hyperthermophilic archaea. Recent genome study suggests that this cycle may exist in Desulfurococcales (to which Ignicoccus belongs) and Thermoproteales (a taxon close to the origin of archaea). The first half of the cycle, from acetyl-CoA to succinate-CoA, corresponds to the reductive citric acid cycle and the latter half of the cycle, from succinate-CoA to two molecules of acetyl-CoA, corresponds to the hydroxypropionate-hydroxybutyrate cycle.
